Organism: Vibrio azureus NBRC 104587. Proteins placed by automatic annotation (unreviewed entries).

Sub-pathway: GMP from guanine
Step 1 of 1: hypoxanthine phosphoribosyltransferase (EC 2.4.2.8); xanthine phosphoribosyltransferase (EC 2.4.2.22). Genes: gpt (VAZ01S_025_00430, U3C1U4)
  GMP + diphosphate = guanine + 5-phospho-alpha-D-ribose 1-diphosphate [RHEA:25424]
  IMP + diphosphate = hypoxanthine + 5-phospho-alpha-D-ribose 1-diphosphate [RHEA:17973]
  XMP + diphosphate = xanthine + 5-phospho-alpha-D-ribose 1-diphosphate [RHEA:10800]

Not placed at a step:
Member: inosine kinase (EC 2.7.1.73). Genes: gsk (VAZ01S_055_00330, U3AUI8), gsk (VAZ01S_070_00300, U3CGC5)
  guanosine + ATP = GMP + ADP + H(+) [RHEA:27710]
  inosine + ATP = IMP + ADP + H(+) [RHEA:21140]

Pathway: GMP biosynthesis via salvage pathway (purine metabolism) in Vibrio azureus NBRC 104587.
